Pathway: Purine metabolism - Prodigiosinella confusarubida ATCC 39006
KEGG pathway sera00230
Organism: Prodigiosinella confusarubida ATCC 39006 (Prokaryotes > Bacteria > Enterobacteria > Prodigiosinella)
Genes are placed on KEGG's reference pathway by orthology. The organism may not use every step.
Class: Metabolism > Nucleotide metabolism

[De novo purine biosynthesis, PRPP + glutamine => IMP (module M00048, complete in this genome)]
1. 5-Phospho-alpha-D-ribose 1-diphosphate + L-Glutamine => 5-Phosphoribosylamine. 5-Phosphoribosylamine + Diphosphate + L-Glutamate <=> L-Glutamine + 5-Phospho-alpha-D-ribose 1-diphosphate + H2O (R01072, EC 2.4.2.14). Catalysed by amidophosphoribosyltransferase: Ser39006_010335.
2. 5-Phosphoribosylamine => 5'-Phosphoribosylglycinamide. ATP + 5-Phosphoribosylamine + Glycine <=> ADP + Orthophosphate + 5'-Phosphoribosylglycinamide (R04144, EC 6.3.4.13). Catalysed by phosphoribosylamine---glycine ligase: Ser39006_002260.
3. 5'-Phosphoribosylglycinamide => 5'-Phosphoribosyl-N-formylglycinamide. 10-Formyltetrahydrofolate + 5'-Phosphoribosylglycinamide <=> Tetrahydrofolate + 5'-Phosphoribosyl-N-formylglycinamide (R04325, EC 2.1.2.2). Catalysed by phosphoribosylglycinamide formyltransferase 1: Ser39006_018580. Alternatively: Formate + ATP + 5'-Phosphoribosylglycinamide <=> ADP + Orthophosphate + 5'-Phosphoribosyl-N-formylglycinamide (R06974, EC 6.3.1.21). Catalysed by phosphoribosylglycinamide formyltransferase 2: Ser39006_015195.
4. 5'-Phosphoribosyl-N-formylglycinamide => 2-(Formamido)-N1-(5'-phosphoribosyl)acetamidine. ATP + 5'-Phosphoribosyl-N-formylglycinamide + L-Glutamine + H2O <=> ADP + Orthophosphate + 2-(Formamido)-N1-(5'-phosphoribosyl)acetamidine + L-Glutamate (R04463, EC 6.3.5.3). Catalysed by phosphoribosylformylglycinamidine synthase: Ser39006_008970.
5. 2-(Formamido)-N1-(5'-phosphoribosyl)acetamidine => Aminoimidazole ribotide. ATP + 2-(Formamido)-N1-(5'-phosphoribosyl)acetamidine <=> ADP + Orthophosphate + Aminoimidazole ribotide (R04208, EC 6.3.3.1). Catalysed by phosphoribosylformylglycinamidine cyclo-ligase: Ser39006_018575.
6. Aminoimidazole ribotide => 5-Carboxyamino-1-(5-phospho-D-ribosyl)imidazole. ATP + Aminoimidazole ribotide + HCO3- <=> ADP + Orthophosphate + 5-Carboxyamino-1-(5-phospho-D-ribosyl)imidazole (R07404, EC 6.3.4.18). Catalysed by 5-(carboxyamino)imidazole ribonucleotide synthase: Ser39006_009625.
7. 5-Carboxyamino-1-(5-phospho-D-ribosyl)imidazole <=> 1-(5-Phospho-D-ribosyl)-5-amino-4-imidazolecarboxylate (R07405, EC 5.4.99.18). Catalysed by 5-(carboxyamino)imidazole ribonucleotide mutase: purE (Ser39006_009630).
8. 1-(5-Phospho-D-ribosyl)-5-amino-4-imidazolecarboxylate <=> 1-(5'-Phosphoribosyl)-5-amino-4-(N-succinocarboxamide)-imidazole. ATP + 1-(5-Phospho-D-ribosyl)-5-amino-4-imidazolecarboxylate + L-Aspartate <=> ADP + Orthophosphate + 1-(5'-Phosphoribosyl)-5-amino-4-(N-succinocarboxamide)-imidazole (R04591, EC 6.3.2.6). Catalysed by phosphoribosylaminoimidazole-succinocarboxamide synthase: Ser39006_018525.
9. 1-(5'-Phosphoribosyl)-5-amino-4-(N-succinocarboxamide)-imidazole <=> 1-(5'-Phosphoribosyl)-5-amino-4-imidazolecarboxamide. 1-(5'-Phosphoribosyl)-5-amino-4-(N-succinocarboxamide)-imidazole <=> Fumarate + 1-(5'-Phosphoribosyl)-5-amino-4-imidazolecarboxamide (R04559, EC 4.3.2.2). Catalysed by adenylosuccinate lyase: Ser39006_014740.
10. 1-(5'-Phosphoribosyl)-5-amino-4-imidazolecarboxamide => 1-(5'-Phosphoribosyl)-5-formamido-4-imidazolecarboxamide. 10-Formyltetrahydrofolate + 1-(5'-Phosphoribosyl)-5-amino-4-imidazolecarboxamide <=> Tetrahydrofolate + 1-(5'-Phosphoribosyl)-5-formamido-4-imidazolecarboxamide (R04560, EC 2.1.2.3). Catalysed by phosphoribosylaminoimidazolecarboxamide formyltransferase / IMP cyclohydrolase: purH (Ser39006_002255).
11. 1-(5'-Phosphoribosyl)-5-formamido-4-imidazolecarboxamide <=> IMP. IMP + H2O <=> 1-(5'-Phosphoribosyl)-5-formamido-4-imidazolecarboxamide (R01127, EC 3.5.4.10). Catalysed by phosphoribosylaminoimidazolecarboxamide formyltransferase / IMP cyclohydrolase: purH.

[Guanine ribonucleotide biosynthesis, IMP => GDP,GTP (module M00050, complete in this genome)]
1. IMP => Xanthosine 5'-phosphate. IMP + NAD+ + H2O <=> Xanthosine 5'-phosphate + NADH + H+ (R01130, EC 1.1.1.205). Catalysed by IMP dehydrogenase: Ser39006_009175.
2. Xanthosine 5'-phosphate => GMP. ATP + Xanthosine 5'-phosphate + Ammonia <=> AMP + Diphosphate + GMP (R01230, EC 6.3.5.2). Catalysed by GMP synthase (glutamine-hydrolysing): guaA (Ser39006_009180). Alternatively: ATP + Xanthosine 5'-phosphate + L-Glutamine + H2O <=> AMP + Diphosphate + GMP + L-Glutamate (R01231, EC 6.3.5.2). Catalysed by GMP synthase (glutamine-hydrolysing): guaA.
3. GMP <=> GDP. ATP + GMP <=> ADP + GDP (R00332, EC 2.7.4.8). Catalysed by guanylate kinase: Ser39006_002120.
4. GDP <=> GTP. ATP + GDP <=> ADP + GTP (R00330, EC 2.7.4.6). Catalysed by nucleoside-diphosphate kinase: Ser39006_009110.

[Adenine ribonucleotide biosynthesis, IMP => ADP,ATP (module M00049, complete in this genome)]
1. IMP => N6-(1,2-Dicarboxyethyl)-AMP. GTP + IMP + L-Aspartate <=> GDP + Orthophosphate + N6-(1,2-Dicarboxyethyl)-AMP (R01135, EC 6.3.4.4). Catalysed by adenylosuccinate synthase: Ser39006_005590.
2. N6-(1,2-Dicarboxyethyl)-AMP => AMP. N6-(1,2-Dicarboxyethyl)-AMP <=> Fumarate + AMP (R01083, EC 4.3.2.2). Catalysed by adenylosuccinate lyase: Ser39006_014740.
3. AMP <=> ADP. ATP + AMP <=> 2 ADP (R00127, EC 2.7.4.3). Catalysed by adenylate kinase: Ser39006_018795.
4. ADP <=> ATP. ATP + NDP <=> ADP + Nucleoside triphosphate (R00331, EC 2.7.4.6). Catalysed by nucleoside-diphosphate kinase: Ser39006_009110.

[Deoxyribonucleotide biosynthesis, ADP/GDP/CDP/UDP => dATP/dGTP/dCTP/dUTP (module M00053, complete in this genome)]
1. ADP => dADP. dADP + Thioredoxin disulfide + H2O <=> Thioredoxin + ADP (R02017, EC 1.17.4.1). Catalysed by ribonucleoside-diphosphate reductase alpha chain: Ser39006_018725; ribonucleoside-diphosphate reductase beta chain: Ser39006_018730.
2. dADP <=> dATP. ATP + dADP <=> ADP + dATP (R01137, EC 2.7.4.6). Catalysed by nucleoside-diphosphate kinase: Ser39006_009110.
3. New starting compound: GDP => dGDP. dGDP + Thioredoxin disulfide + H2O <=> GDP + Thioredoxin (R02019, EC 1.17.4.1). Catalysed by ribonucleoside-diphosphate reductase alpha chain: Ser39006_018725; ribonucleoside-diphosphate reductase beta chain: Ser39006_018730.
4. dGDP <=> dGTP. ATP + dGDP <=> ADP + dGTP (R01857, EC 2.7.4.6). Catalysed by nucleoside-diphosphate kinase: Ser39006_009110.
5. New starting compound: CDP => dCDP. dCDP + Thioredoxin disulfide + H2O <=> Thioredoxin + CDP (R02024, EC 1.17.4.1). Catalysed by ribonucleoside-diphosphate reductase alpha chain: Ser39006_018725; ribonucleoside-diphosphate reductase beta chain: Ser39006_018730.
6. dCDP => dCTP. ATP + dCDP <=> ADP + dCTP (R02326, EC 2.7.4.6). Catalysed by nucleoside-diphosphate kinase: Ser39006_009110.
7. New starting compound: UDP => dUDP. dUDP + Thioredoxin disulfide + H2O <=> Thioredoxin + UDP (R02018, EC 1.17.4.1). Catalysed by ribonucleoside-diphosphate reductase alpha chain: Ser39006_018725; ribonucleoside-diphosphate reductase beta chain: Ser39006_018730.
8. dUDP => dUTP. ATP + dUDP <=> ADP + dUTP (R02331, EC 2.7.4.6). Catalysed by nucleoside-diphosphate kinase: Ser39006_009110.

[Purine degradation, xanthine => urea (module M00546, partly present)]
1. Xanthine => Urate. Reaction R02103 or R02107. No gene is listed for this step.
2. Urate => 5-Hydroxyisourate. Urate + NADH + H+ + Oxygen <=> 5-Hydroxyisourate + NAD+ + H2O (R09514, EC 1.14.13.113). Catalysed by FAD-dependent urate hydroxylase: Ser39006_006810.
3. 5-Hydroxyisourate => 5-Hydroxy-2-oxo-4-ureido-2,5-dihydro-1H-imidazole-5-carboxylate. 5-Hydroxyisourate + H2O <=> 5-Hydroxy-2-oxo-4-ureido-2,5-dihydro-1H-imidazole-5-carboxylate (R06601, EC 3.5.2.17). Catalysed by 5-hydroxyisourate hydrolase: uraH (Ser39006_006785).
4. 5-Hydroxy-2-oxo-4-ureido-2,5-dihydro-1H-imidazole-5-carboxylate => (S)-Allantoin. 5-Hydroxy-2-oxo-4-ureido-2,5-dihydro-1H-imidazole-5-carboxylate <=> (S)-Allantoin + CO2 (R06604, EC 4.1.1.97). Catalysed by 2-oxo-4-hydroxy-4-carboxy-5-ureidoimidazoline decarboxylase: uraD (Ser39006_006790).
5. (S)-Allantoin <=> Allantoate. (S)-Allantoin + H2O <=> Allantoate (R02425, EC 3.5.2.5). Catalysed by allantoinase: Ser39006_007540.
6. Allantoate <=> Urea. Reaction R02422. No gene is listed for this step.

[Adenine ribonucleotide degradation, AMP => Urate (module M00958, partly present)]
1. AMP => IMP. Reaction R00181. No gene is listed for this step.
2. IMP => Inosine. IMP + H2O <=> Inosine + Orthophosphate (R01126, EC 3.1.3.5, 3.1.3.-). Catalysed by 5'-nucleotidase: Ser39006_000135; GMP/IMP 5'-nucleotidase: Ser39006_000625.
3. From the substrate of step 1: AMP => Adenosine. AMP + H2O <=> Adenosine + Orthophosphate (R00183, EC 3.1.3.5). Catalysed by 5'-nucleotidase: Ser39006_000135.
4. Adenosine => Inosine. Adenosine + H2O <=> Inosine + Ammonia (R01560, EC 3.5.4.4). Catalysed by adenosine deaminase: Ser39006_013660; purine-nucleoside/S-methyl-5'-thioadenosine phosphorylase / adenosine deaminase: Ser39006_008430.
5. Inosine <=> Hypoxanthine. Inosine + Orthophosphate <=> Hypoxanthine + alpha-D-Ribose 1-phosphate (R01863, EC 2.4.2.1). Catalysed by purine-nucleoside phosphorylase: deoD (Ser39006_021900); purine-nucleoside/S-methyl-5'-thioadenosine phosphorylase / adenosine deaminase: Ser39006_008430; purine/pyrimidine-nucleoside phosphorylase: Ser39006_019175.
6. Hypoxanthine => Xanthine. Reaction R01768 or R01769. No gene is listed for this step.
7. Xanthine => Urate. Reaction R02103 or R02107. No gene is listed for this step.

[Guanine ribonucleotide degradation, GMP => Urate (module M00959, partly present)]
1. GMP => Guanosine. GMP + H2O <=> Guanosine + Orthophosphate (R01227, EC 3.1.3.5, 3.1.3.-). Catalysed by 5'-nucleotidase: Ser39006_000135; GMP/IMP 5'-nucleotidase: Ser39006_000625.
2. Guanosine <=> Guanine. Guanosine + Orthophosphate <=> Guanine + alpha-D-Ribose 1-phosphate (R02147, EC 2.4.2.1). Catalysed by purine-nucleoside phosphorylase: deoD; purine-nucleoside/S-methyl-5'-thioadenosine phosphorylase / adenosine deaminase: Ser39006_008430; purine/pyrimidine-nucleoside phosphorylase: Ser39006_019175.
3. Guanine => Xanthine. Guanine + H2O <=> Xanthine + Ammonia (R01676, EC 3.5.4.3). Catalysed by guanine deaminase: guaD (Ser39006_014985).
4. Xanthine => Urate. Reaction R02103 or R02107. No gene is listed for this step.

[Further reactions]
- D-Ribose 5-phosphate => 5-Phospho-alpha-D-ribose 1-diphosphate. ATP + D-Ribose 5-phosphate <=> AMP + 5-Phospho-alpha-D-ribose 1-diphosphate (R01049, EC 2.7.6.1). Catalysed by ribose-phosphate pyrophosphokinase: Ser39006_013310.
- 1-(5'-Phosphoribosyl)-5-amino-4-imidazolecarboxamide <=> 5-Amino-4-imidazolecarboxyamide. 1-(5'-Phosphoribosyl)-5-amino-4-imidazolecarboxamide + Diphosphate <=> 5-Amino-4-imidazolecarboxyamide + 5-Phospho-alpha-D-ribose 1-diphosphate (R04378, EC 2.4.2.7). Catalysed by adenine phosphoribosyltransferase: Ser39006_018820.
- AMP => Adenine. AMP + H2O <=> Adenine + D-Ribose 5-phosphate (R00182, EC 3.2.2.4). Catalysed by AMP nucleosidase: Ser39006_010885; pyrimidine/purine-5'-nucleotide nucleosidase: Ser39006_019540.
- Hypoxanthine => IMP. IMP + Diphosphate <=> Hypoxanthine + 5-Phospho-alpha-D-ribose 1-diphosphate (R01132, EC 2.4.2.8). Catalysed by hypoxanthine phosphoribosyltransferase: Ser39006_008590.
- Adenine <=> Deoxyadenosine. Deoxyadenosine + Orthophosphate <=> Adenine + 2-Deoxy-D-ribose 1-phosphate (R02557, EC 2.4.2.1). Catalysed by purine-nucleoside phosphorylase: deoD.
- dAMP <=> dADP. ATP + dAMP <=> ADP + dADP (R01547, EC 2.7.4.3). Catalysed by adenylate kinase: Ser39006_018795.
- dAMP <=> Deoxyadenosine. dAMP + H2O <=> Deoxyadenosine + Orthophosphate (R02088, EC 3.1.3.5, 3.1.3.89). Catalysed by 5'-nucleotidase: Ser39006_000135; 5'-deoxynucleotidase: Ser39006_010435.
- Deoxyadenosine => Deoxyinosine. Deoxyadenosine + H2O <=> Deoxyinosine + Ammonia (R02556, EC 3.5.4.4). Catalysed by adenosine deaminase: Ser39006_013660.
- Deoxyinosine <=> Hypoxanthine. Deoxyinosine + Orthophosphate <=> Hypoxanthine + 2-Deoxy-D-ribose 1-phosphate (R02748, EC 2.4.2.1). Catalysed by purine-nucleoside phosphorylase: deoD.
- AMP <=> Adenine. AMP + Diphosphate <=> Adenine + 5-Phospho-alpha-D-ribose 1-diphosphate (R00190, EC 2.4.2.7). Catalysed by adenine phosphoribosyltransferase: Ser39006_018820.
- Adenosine <=> Adenine. Adenosine + Orthophosphate <=> Adenine + alpha-D-Ribose 1-phosphate (R01561, EC 2.4.2.1). Catalysed by purine-nucleoside phosphorylase: deoD; purine-nucleoside/S-methyl-5'-thioadenosine phosphorylase / adenosine deaminase: Ser39006_008430; purine/pyrimidine-nucleoside phosphorylase: Ser39006_019175.
- Xanthine => Xanthosine 5'-phosphate. Xanthosine 5'-phosphate + Diphosphate <=> Xanthine + 5-Phospho-alpha-D-ribose 1-diphosphate (R02142, EC 2.4.2.22, 2.4.2.8). Catalysed by hypoxanthine phosphoribosyltransferase: Ser39006_008590; xanthine phosphoribosyltransferase: Ser39006_007660.
- Xanthosine 5'-phosphate => Xanthosine. Xanthosine 5'-phosphate + H2O <=> Xanthosine + Orthophosphate (R02719, EC 3.1.3.5). Catalysed by 5'-nucleotidase: Ser39006_000135.
- Xanthosine <=> Xanthine. Xanthosine + Orthophosphate <=> Xanthine + alpha-D-Ribose 1-phosphate (R02297, EC 2.4.2.1). Catalysed by purine-nucleoside phosphorylase: deoD; purine/pyrimidine-nucleoside phosphorylase: Ser39006_019175.
- (S)-Allantoin <=> (R)(-)-Allantoin (R03925, EC 5.1.99.3). Catalysed by allantoin racemase: Ser39006_007535.
- Allantoate => (S)-Ureidoglycine. Allantoate + H2O <=> (S)-Ureidoglycine + Ammonia + CO2 (R02423, EC 3.5.3.9). Catalysed by allantoate deiminase: Ser39006_007605.
- Oxalureate => Oxamate + Carbamoyl phosphate. Carbamoyl phosphate + Oxamate <=> Orthophosphate + Oxalureate (R02937, EC 2.1.3.5). Catalysed by oxamate carbamoyltransferase: Ser39006_007560.
- Carbamoyl phosphate => HCO3- + Ammonia. ATP + Ammonia + HCO3- <=> ADP + Carbamoyl phosphate + H2O (R00150, EC 2.7.2.2). Catalysed by carbamate kinase: arcC (Ser39006_017000).
- Oxamate => Oxalate + Ammonia. Oxamate + H2O <=> Oxalate + Ammonia (R11617, EC 3.5.1.126). Catalysed by oxamate amidohydrolase: Ser39006_007570.
- (S)-Ureidoglycine => Glycine + Oxalureate. (S)-Ureidoglycine + Glyoxylate <=> Glycine + Oxalureate (R10908, EC 2.6.1.112). Catalysed by (S)-ureidoglycine---glyoxylate transaminase: Ser39006_007600.
- P1,P4-Bis(5'-adenosyl)tetraphosphate => ADP. P1,P4-Bis(5'-adenosyl)tetraphosphate + H2O <=> 2 ADP (R00125, EC 3.6.1.41). Catalysed by bis(5'-nucleosyl)-tetraphosphatase (symmetrical): apaH (Ser39006_005945).
- ATP => AMP. ATP + H2O <=> AMP + Diphosphate (R00087, EC 3.6.1.9). Catalysed by nucleoside triphosphate diphosphatase: Ser39006_007260.
- ATP => 3',5'-Cyclic AMP. ATP <=> 3',5'-Cyclic AMP + Diphosphate (R00089, EC 4.6.1.1). Catalysed by adenylate cyclase, class 1: Ser39006_004070; adenylate cyclase, class 2: cyaB (Ser39006_016620).
- 3',5'-Cyclic AMP => AMP. 3',5'-Cyclic AMP + H2O <=> AMP (R00191, EC 3.1.4.53). Catalysed by 3',5'-cyclic-AMP phosphodiesterase: Ser39006_000290, Ser39006_021510.
- ATP => dATP. ATP + Formate <=> dATP + CO2 + H2O (R11634, EC 1.1.98.6). Catalysed by ribonucleoside-triphosphate reductase (formate): Ser39006_005105.
- GMP => IMP. IMP + Ammonia + NADP+ <=> GMP + NADPH + H+ (R01134, EC 1.7.1.7). Catalysed by GMP reductase: Ser39006_006235.
- Guanine => GMP. GMP + Diphosphate <=> Guanine + 5-Phospho-alpha-D-ribose 1-diphosphate (R01229, EC 2.4.2.22, 2.4.2.8). Catalysed by hypoxanthine phosphoribosyltransferase: Ser39006_008590; xanthine phosphoribosyltransferase: Ser39006_007660.
- dGTP => dGMP. dGTP + H2O <=> dGMP + Diphosphate (R01855, EC 3.6.1.-). Catalysed by XTP/dITP diphosphohydrolase: rdgB (Ser39006_004000), rdgB (Ser39006_006940).
- dGMP <=> Deoxyguanosine. dGMP + H2O <=> Deoxyguanosine + Orthophosphate (R01968, EC 3.1.3.5, 3.1.3.89). Catalysed by 5'-nucleotidase: Ser39006_000135; 5'-deoxynucleotidase: Ser39006_010435.
- dGMP <=> dGDP. ATP + dGMP <=> ADP + dGDP (R02090, EC 2.7.4.8). Catalysed by guanylate kinase: Ser39006_002120.
- N6-Succino-2-amino-2'-deoxyadenylate => dZMP. N6-Succino-2-amino-2'-deoxyadenylate <=> dZMP + Fumarate (R12851, EC 4.3.2.2). Catalysed by adenylosuccinate lyase: Ser39006_014740.
- dZMP => dZDP. dZMP + ATP <=> dZDP + ADP (R12852, EC 2.7.4.8). Catalysed by guanylate kinase: Ser39006_002120.
- dZDP => dZTP. dZDP + ATP <=> dZTP + ADP (R12853, EC 2.7.4.6). Catalysed by nucleoside-diphosphate kinase: Ser39006_009110.
- Deoxyguanosine <=> Guanine. Deoxyguanosine + Orthophosphate <=> Guanine + 2-Deoxy-D-ribose 1-phosphate (R01969, EC 2.4.2.1). Catalysed by purine-nucleoside phosphorylase: deoD.
- dGTP => Deoxyguanosine. dGTP + H2O <=> Deoxyguanosine + Triphosphate (R01856, EC 3.1.5.1). Catalysed by dGTPase: Ser39006_008690.
- GTP => GMP. GTP + H2O <=> GMP + Diphosphate (R00426, EC 3.6.1.9). Catalysed by nucleoside triphosphate diphosphatase: Ser39006_007260.
- GTP => Guanosine 3'-diphosphate 5'-triphosphate. ATP + GTP <=> AMP + Guanosine 3'-diphosphate 5'-triphosphate (R00429, EC 2.7.6.5). Catalysed by GTP pyrophosphokinase: Ser39006_007255; GTP diphosphokinase / guanosine-3',5'-bis(diphosphate) 3'-diphosphatase: Ser39006_002130.
- Guanosine 3'-diphosphate 5'-triphosphate <=> Guanosine 3',5'-bis(diphosphate). Guanosine 3'-diphosphate 5'-triphosphate + H2O <=> Guanosine 3',5'-bis(diphosphate) + Orthophosphate (R03409, EC 3.6.1.11, 3.6.1.40). Catalysed by exopolyphosphatase / guanosine-5'-triphosphate,3'-diphosphate pyrophosphatase: Ser39006_003790, Ser39006_009595.
- Guanosine 3',5'-bis(diphosphate) <=> GDP. Guanosine 3',5'-bis(diphosphate) + H2O <=> GDP + Diphosphate (R00336, EC 3.1.7.2). Catalysed by GTP diphosphokinase / guanosine-3',5'-bis(diphosphate) 3'-diphosphatase: Ser39006_002130.
- GTP => 3',5'-Cyclic GMP. GTP <=> 3',5'-Cyclic GMP + Diphosphate (R00434, EC 4.6.1.1). Catalysed by adenylate cyclase, class 1: Ser39006_004070; adenylate cyclase, class 2: cyaB.
- GTP => dGTP. GTP + Formate <=> dGTP + CO2 + H2O (R11633, EC 1.1.98.6). Catalysed by ribonucleoside-triphosphate reductase (formate): Ser39006_005105.
- ITP => IDP. ITP + H2O <=> IDP + Orthophosphate (R00719, EC 3.6.1.73). Catalysed by inosine/xanthosine triphosphatase: yjjX (Ser39006_005770).
- IDP <=> ITP. ATP + IDP <=> ADP + ITP (R00722, EC 2.7.4.6). Catalysed by nucleoside-diphosphate kinase: Ser39006_009110.
- ITP => IMP. ITP + H2O <=> IMP + Diphosphate (R00720, EC 3.6.1.66). Catalysed by XTP/dITP diphosphohydrolase: rdgB; nucleoside triphosphate diphosphatase: Ser39006_007260.
- ADP-ribose => D-Ribose 5-phosphate. ADP-ribose + H2O <=> AMP + D-Ribose 5-phosphate (R01054, EC 3.6.1.13, 3.6.1.-). Catalysed by ADP-ribose diphosphatase: Ser39006_000300; ADP compounds hydrolase: Ser39006_000615.
- alpha-D-Ribose 1-phosphate <=> D-Ribose 5-phosphate (R01057, EC 5.4.2.2, 5.4.2.7). Catalysed by phosphoglucomutase: Ser39006_018195; phosphopentomutase: deoB (Ser39006_021905).
- XTP => Xanthosine 5'-phosphate. XTP + H2O <=> Xanthosine 5'-phosphate + Diphosphate (R02720, EC 3.6.1.66). Catalysed by XTP/dITP diphosphohydrolase: rdgB.
- dIDP <=> dITP. ATP + dIDP <=> ADP + dITP (R03530, EC 2.7.4.6). Catalysed by nucleoside-diphosphate kinase: Ser39006_009110.
- dITP => 2'-Deoxyinosine 5'-phosphate. dITP + H2O <=> 2'-Deoxyinosine 5'-phosphate + Diphosphate (R03531, EC 3.6.1.66). Catalysed by XTP/dITP diphosphohydrolase: rdgB.
- Sulfate => Adenylyl sulfate. ATP + Sulfate <=> Diphosphate + Adenylyl sulfate (R00529, EC 2.7.7.4). Catalysed by sulfate adenylyltransferase subunit 1: Ser39006_007330; sulfate adenylyltransferase subunit 2: Ser39006_007325.
- Adenylyl sulfate => 3'-Phosphoadenylyl sulfate. ATP + Adenylyl sulfate <=> ADP + 3'-Phosphoadenylyl sulfate (R00509, EC 2.7.1.25). Catalysed by adenylylsulfate kinase: cysC (Ser39006_007335).

[Modules complete in this genome]
- De novo purine biosynthesis, PRPP + glutamine => IMP (M00048)
- Adenine ribonucleotide biosynthesis, IMP => ADP,ATP (M00049)
- Guanine ribonucleotide biosynthesis, IMP => GDP,GTP (M00050)
- Deoxyribonucleotide biosynthesis, ADP/GDP/CDP/UDP => dATP/dGTP/dCTP/dUTP (M00053)
- PRPP biosynthesis, ribose-5P => PRPP (M00005)
